Osmoregulated periplasmic glucan (OPG) biosynthesis in Cystobacter fuscus DSM 2262

Class: Glycan metabolism. Proteins placed by automatic annotation (unreviewed entries).

Other members. Genes: D187_007388 (S9NYU8)
